Pyridoxal 5'-phosphate salvage in Ascoidea rubescens DSM 1968

Class: Cofactor metabolism. Proteins placed by automatic annotation (unreviewed entries).

Other members. Genes: ASCRUDRAFT_77617 (A0A1D2VBA1)
